Bacterial chemotaxis - Natronosalvus rutilus
KEGG pathway sawl02030
Organism: Natronosalvus rutilus (Prokaryotes > Archaea > Methanobacteriota > Natronosalvus)
The steps and any description are KEGG's general ones. This genome's genes are matched to them by orthology.
Class: Cellular Processes > Cell motility

Chemotaxis is the process by which cells sense chemical gradients in their environment and then move towards more favorable conditions. In chemotaxis, events at the receptors control autophosphorylation of the CheA histidine kinase, and the phosphohistidine is the substrate for the response regulator CheY, which catalyzes the transfer of the phosphoryl group to a conserved aspartate. The resulting CheY-P can interact with the switch mechanism in the motor. This interaction causes a change in behavior, such as in direction or speed of rotation of flagella.

[Interactions and regulation (reference wiring, genes placed by orthology)]
- NGM29_01945 [cheA] activates NGM29_01955 [cheY] and cheB by phosphorylation.
- cheB activates and inhibits NGM29_01920 [mcp]/NGM29_06165 [mcp] by demethylation.
- NGM29_01920 [mcp]/NGM29_06165 [mcp] activates the complex of NGM29_00555 [cheW]/NGM29_01960 [cheW] + NGM29_01945 [cheA].
- NGM29_01955 [cheY] dissociates from NGM29_01935 [cheC]/NGM29_01940 [cheC].
- NGM29_01935 [cheC]/NGM29_01940 [cheC] binds NGM29_01930 [cheD].
- NGM29_01930 [cheD] activates NGM29_01920 [mcp]/NGM29_06165 [mcp].
- NGM29_01925 [cheR] activates and inhibits NGM29_01920 [mcp]/NGM29_06165 [mcp] by methylation.
- Dipeptide activates NGM29_18620 [dppA].

[Genes]
- NGM29_01920: methyl-accepting chemotaxis protein [K03406]
- NGM29_06165: methyl-accepting chemotaxis protein [K03406]
- NGM29_18620: ABC transporter substrate-binding protein [K12368]
- NGM29_01945: Hpt domain-containing protein [K03407; EC 2.7.13.3]
- NGM29_00555: chemotaxis protein CheW [K03408]
- NGM29_01960: chemotaxis protein CheW [K03408]
- NGM29_01955: response regulator [K03413]
- NGM29_01935: chemotaxis protein CheC [K03410]
- NGM29_01940: chemotaxis protein CheC [K03410]
- cheB (NGM29_01950): chemotaxis-specific protein-glutamate methyltransferase CheB [K03412; EC 3.1.1.61, 3.5.1.44]
- NGM29_01930: chemotaxis protein CheD [K03411; EC 3.5.1.44]
- NGM29_01925: protein-glutamate O-methyltransferase CheR [K00575; EC 2.1.1.80]
